EMBL GEMs Cyclobacterium qasimii M12 11B: Nitrogen metabolism
Organism: Cyclobacterium qasimii M12 11B
8 reactions and 7 genes.
The model file names no subsystems; reactions are grouped by the subsystem or pathway that their identifiers have in BiGG, VMH, KEGG or MetaCyc, so a group may be only a fragment of its pathway.

1. Agmatine deaminase, EC 3.5.3.12
   Agmatine + H2O => H+ + Ammonium + N-Carbamoylputrescine  (cytosol)
   Genes: WP_020888857.1

2. N-carbamoylputrescine amidohydrolase
   2 H+ + 2 H2O + N-Carbamoylputrescine => Bicarbonate + Ammonium + Putrescine  (cytosol)
   Genes: WP_020888856.1

3. Allantoinase, EC 3.5.2.5
   Allantoin + H2O => Allantoate + H+  (cytosol)
   Genes: WP_020893313.1 or WP_040415076.1

4. Carboxylic acid dissociation
   CO2 + H2O <=> Carbonic acid  (cytosol)
   Genes: WP_020890055.1 or WP_020890056.1

5. Ferredoxin-nitrate reductase, EC 1.7.7.2
   2 H+ + Nitrate + 2 Reduced ferredoxin => H2O + Nitrite + 2 Oxidized ferredoxin  (cytosol)
   Genes: WP_020889350.1

6. Nitrite Reductase (Ubiquinole-8, periplasm)
   3 Ubiquinol-8 [cytosol] + 2 H+ [periplasm] + Nitrite [periplasm] => 3 Ubiquinone-8 [cytosol] + 2 H2O [periplasm] + Ammonium [periplasm]

7. Nitrite Reductase (Menaquinole-8, periplasm)
   3 Menaquinol 8 [cytosol] + 2 H+ [periplasm] + Nitrite [periplasm] => 3 Menaquinone 8 [cytosol] + 2 H2O [periplasm] + Ammonium [periplasm]

8. Ureidoglycolate hydrolase, EC 3.5.3.19
   2 H+ + H2O + (-)-Ureidoglycolate => CO2 + Glyoxylate + 2 Ammonium  (cytosol)